Organism: Mixta intestinalis. Proteins placed by automatic annotation (unreviewed entries).

Sub-pathway: succinate from succinyl-CoA (ligase route)
Step 1 of 1: succinate--CoA ligase (ADP-forming) (EC 6.2.1.5); succinate--CoA ligase (GDP-forming) (EC 6.2.1.4). Genes: sucC (C7M51_00571, A0A6P1PVF9), sucD (C7M51_00572, A0A6P1PW80)
  succinate + ATP + CoA = succinyl-CoA + ADP + phosphate [RHEA:17661]
  GTP + succinate + CoA = succinyl-CoA + GDP + phosphate [RHEA:22120]

Sub-pathway: fumarate from succinate (eukaryal route)
Step 1 of 1: succinate dehydrogenase (EC 1.3.5.1). Genes: sdhA (C7M51_00567, A0A6P1PWU2)
  a quinone + succinate = fumarate + a quinol [RHEA:40523]

Sub-pathway: (S)-malate from fumarate
Step 1 of 1: fumarate hydratase (EC 4.2.1.2). Genes: fumC (C7M51_01222, A0A6P1PWL5)
  (S)-malate = fumarate + H2O [RHEA:12460]

Sub-pathway: oxaloacetate from (S)-malate (quinone route)
Step 1 of 1: malate dehydrogenase (quinone) (EC 1.1.5.4). Genes: mqo_1 (C7M51_01031, A0A6P1PXA6), mqo_2 (C7M51_03695, A0A6P1Q5X0)
  (S)-malate + a quinone = a quinol + oxaloacetate [RHEA:46012]

Sub-pathway: isocitrate from oxaloacetate
Step 1 of 2: citrate synthase (unknown stereospecificity) (EC 2.3.3.16); citrate (Si)-synthase (EC 2.3.3.1). Genes: gltA (C7M51_00564, A0A6P1PUZ5)
  oxaloacetate + acetyl-CoA + H2O = citrate + CoA + H(+) [RHEA:16845]
Step 2 of 2: aconitate hydratase (EC 4.2.1.3). Genes: acnA (C7M51_01420, A0A6P1PZ50)
  citrate = D-threo-isocitrate [RHEA:10336]
Step 2 of 2: aconitate hydratase (EC 4.2.1.3); 2-methylisocitrate dehydratase (EC 4.2.1.99). Genes: acnB_1 (C7M51_00073, A0A6P1PTN6), acnB_2 (C7M51_04148, A0A6P1Q402)
  citrate = D-threo-isocitrate [RHEA:10336]
  (2S,3R)-3-hydroxybutane-1,2,3-tricarboxylate = 2-methyl-cis-aconitate + H2O [RHEA:17941]

Not placed at a step:
Other members. Genes: sdhD (C7M51_00566, A0A6P1PWY3)

Pathway: tricarboxylic acid cycle (carbohydrate metabolism) in Mixta intestinalis.
